Transport reactions in Esox lucius (part 6 of 19)
Subsystem of 8010 (GEMsforTrophicLevels), a genome-scale metabolic model of Esox lucius. It holds 3912 reactions and 720 genes.

911. HMR_5850
   histidine [cytosol] + methionine [extracellular] + Na+ [extracellular] => histidine [extracellular] + methionine [cytosol] + Na+ [cytosol]
   Genes: slc7a6
   Evidence: PMID 14770309, 14770310

912. HMR_5960
   histidine [extracellular] + tryptophan [cytosol] => histidine [cytosol] + tryptophan [extracellular]
   Genes: slc3a1 and slc7a9 and slc7a6
   Evidence: PMID 14770309, 14770310

913. HMR_5855
   histidine [cytosol] + Na+ [extracellular] + tryptophan [extracellular] => histidine [extracellular] + Na+ [cytosol] + tryptophan [cytosol]
   Genes: slc7a6
   Evidence: PMID 14770309, 14770310

914. HMR_5961
   histidine [extracellular] + phenylalanine [cytosol] => histidine [cytosol] + phenylalanine [extracellular]
   Genes: slc3a1 and slc7a9 and slc7a6
   Evidence: PMID 14770309, 14770310

915. HMR_5860
   histidine [cytosol] + Na+ [extracellular] + phenylalanine [extracellular] => histidine [extracellular] + Na+ [cytosol] + phenylalanine [cytosol]
   Genes: slc7a6
   Evidence: PMID 14770309, 14770310

916. HMR_5962
   histidine [extracellular] + tyrosine [cytosol] => histidine [cytosol] + tyrosine [extracellular]
   Genes: slc3a1 and slc7a9 and slc7a6
   Evidence: PMID 14770309, 14770310

917. HMR_5865
   histidine [cytosol] + Na+ [extracellular] + tyrosine [extracellular] => histidine [extracellular] + Na+ [cytosol] + tyrosine [cytosol]
   Genes: slc7a6
   Evidence: PMID 14770309, 14770310

918. HMR_5964
   histidine [extracellular] + leucine [cytosol] => histidine [cytosol] + leucine [extracellular]
   Genes: slc3a1 and slc7a9 and slc7a6
   Evidence: PMID 14770309, 14770310

919. HMR_5875
   histidine [cytosol] + leucine [extracellular] + Na+ [extracellular] => histidine [extracellular] + leucine [cytosol] + Na+ [cytosol]
   Genes: slc7a6
   Evidence: PMID 14770309, 14770310

920. HMR_5965
   histidine [extracellular] + proline [cytosol] => histidine [cytosol] + proline [extracellular]
   Genes: slc3a1 and slc7a9 and slc7a6
   Evidence: PMID 14770309, 14770310

921. HMR_5880
   histidine [cytosol] + Na+ [extracellular] + proline [extracellular] => histidine [extracellular] + Na+ [cytosol] + proline [cytosol]
   Genes: slc7a6
   Evidence: PMID 14770309, 14770310

922. HMR_5967
   histidine [extracellular] + valine [cytosol] => histidine [cytosol] + valine [extracellular]
   Genes: slc3a1 and slc7a9 and slc7a6
   Evidence: PMID 14770309, 14770310

923. HMR_5890
   histidine [cytosol] + Na+ [extracellular] + valine [extracellular] => histidine [extracellular] + Na+ [cytosol] + valine [cytosol]
   Genes: slc7a6
   Evidence: PMID 14770309, 14770310

924. HMR_5968
   histidine [extracellular] + threonine [cytosol] => histidine [cytosol] + threonine [extracellular]
   Genes: slc3a1 and slc7a9 and slc7a6
   Evidence: PMID 14770309, 14770310

925. HMR_5895
   histidine [cytosol] + Na+ [extracellular] + threonine [extracellular] => histidine [extracellular] + Na+ [cytosol] + threonine [cytosol]
   Genes: slc7a6
   Evidence: PMID 14770309, 14770310

926. HMR_5969
   histidine [extracellular] + homoserine [cytosol] => histidine [cytosol] + homoserine [extracellular]
   Genes: slc3a1 and slc7a9 and slc7a6
   Evidence: PMID 14770309, 14770310

927. HMR_5905
   histidine [cytosol] + isoleucine [extracellular] + Na+ [extracellular] => histidine [extracellular] + isoleucine [cytosol] + Na+ [cytosol]
   Genes: slc7a6
   Evidence: PMID 14770309, 14770310

928. HMR_5970
   histidine [extracellular] + isoleucine [cytosol] => histidine [cytosol] + isoleucine [extracellular]
   Genes: slc3a1 and slc7a9 and slc7a6
   Evidence: PMID 14770309, 14770310

929. HMR_6313
   H+ [cytosol] + histidine [cytosol] + ornithine [mitochondria] => H+ [mitochondria] + histidine [mitochondria] + ornithine [cytosol]
   Genes: ENSELUG00000034653
   Evidence: PMID 14598172

930. HMR_6314
   histidine [mitochondria] + ornithine [cytosol] + H+ [inner mitochondria] => H+ [mitochondria] + histidine [cytosol] + ornithine [mitochondria]
   Genes: ENSELUG00000034653
   Evidence: PMID 14598172

931. HMR_5105
   H+ [cytosol] + ornithine [mitochondria] => H+ [mitochondria] + ornithine [cytosol]
   Genes: ENSELUG00000034653
   Evidence: PMID 14598172, 8132483

932. HMR_5844
   Na+ [extracellular] + ornithine [cytosol] + serine [extracellular] => Na+ [cytosol] + ornithine [extracellular] + serine [cytosol]
   Genes: slc7a6
   Evidence: PMID 14770309, 14770310

933. HMR_5094
   ornithine [extracellular] => ornithine [cytosol]
   Genes: slc38a4 or slc7a3b or LOC105024665 or slc7a2 or slc7a1a
   Evidence: PMID 14770310, 11004451, 15465786, 16082501, 17466261, 7718542, 10049700, 10072483, 10391915, 10574970, 11311135, 11389679, 11557028, 11564694, 11742812, 11827462, 12117417, 12824232, 14574404, 7690540, 9751058, 9759917, 12883891, 16288981, 1904693, 4424190, 6432599, 9868191

934. HMR_5849
   methionine [extracellular] + Na+ [extracellular] + ornithine [cytosol] => methionine [cytosol] + Na+ [cytosol] + ornithine [extracellular]
   Genes: slc7a6
   Evidence: PMID 14770309, 14770310

935. HMR_5519
   methionine [cytosol] + valine [extracellular] <=> methionine [extracellular] + valine [cytosol]
   Genes: slc7a5
   Evidence: PMID 14770309, 14770310

936. HMR_5520
   methionine [cytosol] + threonine [extracellular] <=> methionine [extracellular] + threonine [cytosol]
   Genes: slc7a5
   Evidence: PMID 14770309, 14770310

937. HMR_5522
   isoleucine [cytosol] + methionine [extracellular] <=> isoleucine [extracellular] + methionine [cytosol]
   Genes: slc7a5
   Evidence: PMID 14770309, 14770310

938. HMR_5092
   isoleucine [cytosol] <=> isoleucine [extracellular]
   Genes: ((slc7a8a or slc7a8b) and (LOC105029474 or slc3a2b)) or slc43a1a or slc7a3b or LOC105024665 or slc7a2 or slc7a1a or slc43a2a or slc7a5 or slc43a2b or slc43a1b or slc36a1 or slc7a7
   Evidence: PMID 12930836, 16288981, 911815, 10049700, 10574970, 11389679, 11557028, 11564694, 12824232, 14574404

939. HMR_5316
   isoleucine [extracellular] + Na+ [extracellular] => isoleucine [cytosol] + Na+ [cytosol]
   Genes: LOC105027727 or slc6a15
   Evidence: PMID 12930836, 17322374

940. HMR_5511
   isoleucine [cytosol] + serine [extracellular] <=> isoleucine [extracellular] + serine [cytosol]
   Genes: slc7a5
   Evidence: PMID 14770309, 14770310

941. HMR_5532
   isoleucine [cytosol] + tryptophan [extracellular] <=> isoleucine [extracellular] + tryptophan [cytosol]
   Genes: slc7a5 or LOC105021086 or abca1b
   Evidence: PMID 14770309, 14770310

942. HMR_5541
   isoleucine [cytosol] + phenylalanine [extracellular] <=> isoleucine [extracellular] + phenylalanine [cytosol]
   Genes: slc7a5 or LOC105021086 or abca1b
   Evidence: PMID 14770309, 14770310

943. HMR_5549
   isoleucine [cytosol] + tyrosine [extracellular] <=> isoleucine [extracellular] + tyrosine [cytosol]
   Genes: slc7a5
   Evidence: PMID 14770309, 14770310

944. HMR_5562
   isoleucine [cytosol] + leucine [extracellular] <=> isoleucine [extracellular] + leucine [cytosol]
   Genes: slc7a5
   Evidence: PMID 14770309, 14770310

945. HMR_5567
   isoleucine [cytosol] + proline [extracellular] <=> isoleucine [extracellular] + proline [cytosol]
   Genes: slc7a5
   Evidence: PMID 14770309, 14770310

946. HMR_5574
   isoleucine [cytosol] + valine [extracellular] <=> isoleucine [extracellular] + valine [cytosol]
   Genes: slc7a5
   Evidence: PMID 14770309, 14770310

947. HMR_5576
   isoleucine [cytosol] + threonine [extracellular] <=> isoleucine [extracellular] + threonine [cytosol]
   Genes: slc7a5
   Evidence: PMID 14770309, 14770310

948. HMR_5815
   isoleucine [extracellular] + Na+ [extracellular] + serine [cytosol] => isoleucine [cytosol] + Na+ [cytosol] + serine [extracellular]
   Genes: slc7a6
   Evidence: PMID 14770309, 14770310

949. HMR_5646
   isoleucine [cytosol] + Na+ [extracellular] + serine [extracellular] => isoleucine [extracellular] + Na+ [cytosol] + serine [cytosol]
   Genes: slc7a5 or slc7a6
   Evidence: PMID 14770309, 14770310

950. HMR_5816
   isoleucine [extracellular] + methionine [cytosol] + Na+ [extracellular] => isoleucine [cytosol] + methionine [extracellular] + Na+ [cytosol]
   Genes: slc7a6
   Evidence: PMID 14770309, 14770310

951. HMR_5661
   isoleucine [cytosol] + methionine [extracellular] + Na+ [extracellular] => isoleucine [extracellular] + methionine [cytosol] + Na+ [cytosol]
   Genes: slc7a5 or slc7a6
   Evidence: PMID 14770309, 14770310

952. HMR_5817
   isoleucine [extracellular] + Na+ [extracellular] + tryptophan [cytosol] => isoleucine [cytosol] + Na+ [cytosol] + tryptophan [extracellular]
   Genes: slc7a6
   Evidence: PMID 14770309, 14770310

953. HMR_5676
   isoleucine [cytosol] + Na+ [extracellular] + tryptophan [extracellular] => isoleucine [extracellular] + Na+ [cytosol] + tryptophan [cytosol]
   Genes: slc7a5 or slc7a6
   Evidence: PMID 14770309, 14770310

954. HMR_5818
   isoleucine [extracellular] + Na+ [extracellular] + phenylalanine [cytosol] => isoleucine [cytosol] + Na+ [cytosol] + phenylalanine [extracellular]
   Genes: slc7a6
   Evidence: PMID 14770309, 14770310

955. HMR_5691
   isoleucine [cytosol] + Na+ [extracellular] + phenylalanine [extracellular] => isoleucine [extracellular] + Na+ [cytosol] + phenylalanine [cytosol]
   Genes: slc7a6
   Evidence: PMID 14770309, 14770310

956. HMR_5819
   isoleucine [extracellular] + Na+ [extracellular] + tyrosine [cytosol] => isoleucine [cytosol] + Na+ [cytosol] + tyrosine [extracellular]
   Genes: slc7a6
   Evidence: PMID 14770309, 14770310

957. HMR_5706
   isoleucine [cytosol] + Na+ [extracellular] + tyrosine [extracellular] => isoleucine [extracellular] + Na+ [cytosol] + tyrosine [cytosol]
   Genes: slc7a6
   Evidence: PMID 14770309, 14770310

958. HMR_5821
   isoleucine [extracellular] + leucine [cytosol] + Na+ [extracellular] => isoleucine [cytosol] + leucine [extracellular] + Na+ [cytosol]
   Genes: slc7a6
   Evidence: PMID 14770309, 14770310

959. HMR_5736
   isoleucine [cytosol] + leucine [extracellular] + Na+ [extracellular] => isoleucine [extracellular] + leucine [cytosol] + Na+ [cytosol]
   Genes: slc7a6
   Evidence: PMID 14770309, 14770310

960. HMR_5822
   isoleucine [extracellular] + Na+ [extracellular] + proline [cytosol] => isoleucine [cytosol] + Na+ [cytosol] + proline [extracellular]
   Genes: slc7a6
   Evidence: PMID 14770309, 14770310

961. HMR_5751
   isoleucine [cytosol] + Na+ [extracellular] + proline [extracellular] => isoleucine [extracellular] + Na+ [cytosol] + proline [cytosol]
   Genes: slc7a6
   Evidence: PMID 14770309, 14770310

962. HMR_5824
   isoleucine [extracellular] + Na+ [extracellular] + valine [cytosol] => isoleucine [cytosol] + Na+ [cytosol] + valine [extracellular]
   Genes: slc7a6
   Evidence: PMID 14770309, 14770310

963. HMR_5781
   isoleucine [cytosol] + Na+ [extracellular] + valine [extracellular] => isoleucine [extracellular] + Na+ [cytosol] + valine [cytosol]
   Genes: slc7a6
   Evidence: PMID 14770309, 14770310

964. HMR_5825
   isoleucine [extracellular] + Na+ [extracellular] + threonine [cytosol] => isoleucine [cytosol] + Na+ [cytosol] + threonine [extracellular]
   Genes: slc7a6
   Evidence: PMID 14770309, 14770310

965. HMR_5796
   isoleucine [cytosol] + Na+ [extracellular] + threonine [extracellular] => isoleucine [extracellular] + Na+ [cytosol] + threonine [cytosol]
   Genes: slc7a6
   Evidence: PMID 14770309, 14770310

966. HMR_5902
   isoleucine [extracellular] + lysine [cytosol] + Na+ [extracellular] => isoleucine [cytosol] + lysine [extracellular] + Na+ [cytosol]
   Genes: slc7a6
   Evidence: PMID 14770309, 14770310

967. HMR_5922
   isoleucine [cytosol] + lysine [extracellular] => isoleucine [extracellular] + lysine [cytosol]
   Genes: slc3a1 and slc7a9 and slc7a6
   Evidence: PMID 14770309, 14770310

968. HMR_5904
   isoleucine [extracellular] + Na+ [extracellular] + ornithine [cytosol] => isoleucine [cytosol] + Na+ [cytosol] + ornithine [extracellular]
   Genes: slc7a6
   Evidence: PMID 14770309, 14770310

969. HMR_5954
   isoleucine [cytosol] + ornithine [extracellular] => isoleucine [extracellular] + ornithine [cytosol]
   Genes: slc3a1 and slc7a9 and slc7a6
   Evidence: PMID 14770309, 14770310

970. HMR_9594
   chloride [extracellular] + isoleucine [extracellular] + 2 Na+ [extracellular] => chloride [cytosol] + isoleucine [cytosol] + 2 Na+ [cytosol]
   Genes: slc6a9

971. HMR_5107
   isoleucine [cytosol] + H+ [inner mitochondria] => H+ [mitochondria] + isoleucine [mitochondria]

972. Transport of Isoleucine, Mitochondrial (ILEt5m), EC 1.1.1.42
   isoleucine [cytosol] <=> isoleucine [mitochondria]
   Evidence: PMID 11004451

973. Iso-Leucine Transport by B0At3 (ILEB0AT3tc)
   chloride [extracellular] + isoleucine [extracellular] + Na+ [extracellular] => chloride [cytosol] + isoleucine [cytosol] + Na+ [cytosol]
   Genes: (LOC105018833 or slc6a18) and cltrn

974. HMR_5854
   Na+ [extracellular] + ornithine [cytosol] + tryptophan [extracellular] => Na+ [cytosol] + ornithine [extracellular] + tryptophan [cytosol]
   Genes: slc7a6
   Evidence: PMID 14770309, 14770310

975. HMR_5942
   ornithine [extracellular] + serine [cytosol] => ornithine [cytosol] + serine [extracellular]
   Genes: slc3a1 and slc7a9 and slc7a6
   Evidence: PMID 14770309, 14770310

976. HMR_5859
   Na+ [extracellular] + ornithine [cytosol] + phenylalanine [extracellular] => Na+ [cytosol] + ornithine [extracellular] + phenylalanine [cytosol]
   Genes: slc7a6
   Evidence: PMID 14770309, 14770310

977. HMR_5943
   methionine [cytosol] + ornithine [extracellular] => methionine [extracellular] + ornithine [cytosol]
   Genes: slc3a1 and slc7a9 and slc7a6
   Evidence: PMID 14770309, 14770310

978. HMR_5650
   methionine [extracellular] + Na+ [extracellular] + serine [cytosol] => methionine [cytosol] + Na+ [cytosol] + serine [extracellular]
   Genes: slc7a5 or slc7a6
   Evidence: PMID 14770309, 14770310

979. HMR_5635
   methionine [cytosol] + Na+ [extracellular] + serine [extracellular] => methionine [extracellular] + Na+ [cytosol] + serine [cytosol]
   Genes: slc7a5 or slc7a6
   Evidence: PMID 14770309, 14770310

980. HMR_5651
   methionine [extracellular] + Na+ [extracellular] + tryptophan [cytosol] => methionine [cytosol] + Na+ [cytosol] + tryptophan [extracellular]
   Genes: slc7a5 or slc7a6
   Evidence: PMID 14770309, 14770310

981. HMR_5666
   methionine [cytosol] + Na+ [extracellular] + tryptophan [extracellular] => methionine [extracellular] + Na+ [cytosol] + tryptophan [cytosol]
   Genes: slc7a5 or slc7a6
   Evidence: PMID 14770309, 14770310

982. HMR_5652
   methionine [extracellular] + Na+ [extracellular] + phenylalanine [cytosol] => methionine [cytosol] + Na+ [cytosol] + phenylalanine [extracellular]
   Genes: slc7a5 or slc7a6
   Evidence: PMID 14770309, 14770310

983. HMR_5681
   methionine [cytosol] + Na+ [extracellular] + phenylalanine [extracellular] => methionine [extracellular] + Na+ [cytosol] + phenylalanine [cytosol]
   Genes: slc7a6
   Evidence: PMID 14770309, 14770310

984. HMR_5653
   methionine [extracellular] + Na+ [extracellular] + tyrosine [cytosol] => methionine [cytosol] + Na+ [cytosol] + tyrosine [extracellular]
   Genes: slc7a5 or slc7a6
   Evidence: PMID 14770309, 14770310

985. HMR_5696
   methionine [cytosol] + Na+ [extracellular] + tyrosine [extracellular] => methionine [extracellular] + Na+ [cytosol] + tyrosine [cytosol]
   Genes: slc7a6
   Evidence: PMID 14770309, 14770310

986. HMR_5655
   leucine [cytosol] + methionine [extracellular] + Na+ [extracellular] => leucine [extracellular] + methionine [cytosol] + Na+ [cytosol]
   Genes: slc7a5 or slc7a6
   Evidence: PMID 14770309, 14770310

987. HMR_5725
   leucine [extracellular] + Na+ [extracellular] + serine [cytosol] => leucine [cytosol] + Na+ [cytosol] + serine [extracellular]
   Genes: slc7a6
   Evidence: PMID 14770309, 14770310

988. HMR_5640
   leucine [cytosol] + Na+ [extracellular] + serine [extracellular] => leucine [extracellular] + Na+ [cytosol] + serine [cytosol]
   Genes: slc7a5 or slc7a6
   Evidence: PMID 14770309, 14770310

989. HMR_5726
   leucine [extracellular] + methionine [cytosol] + Na+ [extracellular] => leucine [cytosol] + methionine [extracellular] + Na+ [cytosol]
   Genes: slc7a6
   Evidence: PMID 14770309, 14770310

990. HMR_5670
   leucine [cytosol] + Na+ [extracellular] + tryptophan [extracellular] => leucine [extracellular] + Na+ [cytosol] + tryptophan [cytosol]
   Genes: slc7a5 or slc7a6
   Evidence: PMID 14770309, 14770310

991. HMR_5727
   leucine [extracellular] + Na+ [extracellular] + tryptophan [cytosol] => leucine [cytosol] + Na+ [cytosol] + tryptophan [extracellular]
   Genes: slc7a6
   Evidence: PMID 14770309, 14770310

992. HMR_5685
   leucine [cytosol] + Na+ [extracellular] + phenylalanine [extracellular] => leucine [extracellular] + Na+ [cytosol] + phenylalanine [cytosol]
   Genes: slc7a6
   Evidence: PMID 14770309, 14770310

993. HMR_5728
   leucine [extracellular] + Na+ [extracellular] + phenylalanine [cytosol] => leucine [cytosol] + Na+ [cytosol] + phenylalanine [extracellular]
   Genes: slc7a6
   Evidence: PMID 14770309, 14770310

994. HMR_5700
   leucine [cytosol] + Na+ [extracellular] + tyrosine [extracellular] => leucine [extracellular] + Na+ [cytosol] + tyrosine [cytosol]
   Genes: slc7a6
   Evidence: PMID 14770309, 14770310

995. HMR_5729
   leucine [extracellular] + Na+ [extracellular] + tyrosine [cytosol] => leucine [cytosol] + Na+ [cytosol] + tyrosine [extracellular]
   Genes: slc7a6
   Evidence: PMID 14770309, 14770310

996. HMR_5746
   leucine [cytosol] + Na+ [extracellular] + proline [extracellular] => leucine [extracellular] + Na+ [cytosol] + proline [cytosol]
   Genes: slc7a6
   Evidence: PMID 14770309, 14770310

997. HMR_5731
   leucine [extracellular] + Na+ [extracellular] + proline [cytosol] => leucine [cytosol] + Na+ [cytosol] + proline [extracellular]
   Genes: slc7a6
   Evidence: PMID 14770309, 14770310

998. HMR_5776
   leucine [cytosol] + Na+ [extracellular] + valine [extracellular] => leucine [extracellular] + Na+ [cytosol] + valine [cytosol]
   Genes: slc7a6
   Evidence: PMID 14770309, 14770310

999. HMR_5733
   leucine [extracellular] + Na+ [extracellular] + valine [cytosol] => leucine [cytosol] + Na+ [cytosol] + valine [extracellular]
   Genes: slc7a6
   Evidence: PMID 14770309, 14770310

1000. HMR_5791
   leucine [cytosol] + Na+ [extracellular] + threonine [extracellular] => leucine [extracellular] + Na+ [cytosol] + threonine [cytosol]
   Genes: slc7a6
   Evidence: PMID 14770309, 14770310

1001. HMR_5734
   leucine [extracellular] + Na+ [extracellular] + threonine [cytosol] => leucine [cytosol] + Na+ [cytosol] + threonine [extracellular]
   Genes: slc7a6
   Evidence: PMID 14770309, 14770310

1002. HMR_5916
   leucine [cytosol] + lysine [extracellular] => leucine [extracellular] + lysine [cytosol]
   Genes: slc3a1 and slc7a9 and slc7a6
   Evidence: PMID 14770309, 14770310

1003. HMR_5872
   leucine [extracellular] + lysine [cytosol] + Na+ [extracellular] => leucine [cytosol] + lysine [extracellular] + Na+ [cytosol]
   Genes: slc7a6
   Evidence: PMID 14770309, 14770310

1004. HMR_5948
   leucine [cytosol] + ornithine [extracellular] => leucine [extracellular] + ornithine [cytosol]
   Genes: slc3a1 and slc7a9 and slc7a6
   Evidence: PMID 14770309, 14770310

1005. HMR_5874
   leucine [extracellular] + Na+ [extracellular] + ornithine [cytosol] => leucine [cytosol] + Na+ [cytosol] + ornithine [extracellular]
   Genes: slc7a6
   Evidence: PMID 14770309, 14770310

1006. HMR_5109
   leucine [cytosol] + H+ [inner mitochondria] => H+ [mitochondria] + leucine [mitochondria]

1007. Transport of L-Leucine, Mitochondrial (LEUt5m), EC 1.1.1.28
   leucine [cytosol] <=> leucine [mitochondria]
   Evidence: PMID 11004451

1008. Transport of 3, 4-Dihydroxy-L-Phenylalanine by Lat1 in Association with 4F2Hc, Across the Apical Surface of the Membranes (34DHPHELAT1tc)
   L-dopa [extracellular] + leucine [cytosol] => L-dopa [cytosol] + leucine [extracellular]
   Genes: (LOC105029474 or slc3a2b) and slc7a5
   Evidence: PMID 19035290, 12634921, 11901210

1009. HMR_8081
   L-dopa [cytosol] <=> L-dopa [extracellular]
   Genes: slc16a10

1010. HMR_9595
   chloride [extracellular] + leucine [extracellular] + 2 Na+ [extracellular] => chloride [cytosol] + leucine [cytosol] + 2 Na+ [cytosol]
   Genes: slc6a9

1011. Transport of L-Cystine in Exchange of L-Leucine by B0, +At Transporter (CYSTLEUrBATtc)
   cystine [extracellular] + leucine [cytosol] => cystine [cytosol] + leucine [extracellular]
   Genes: slc3a1 and slc7a9
   Evidence: PMID 10958334, 19184091, 18195088, 11546643

1012. Transport of L-Kynurenine (LKYNRtr3), EC 5.1.3.1
   leucine [cytosol] + kynurenine [extracellular] <=> kynurenine [cytosol] + leucine [extracellular]
   Genes: slc43a1a or slc43a1b

1013. Transport of L-Kynurenine (LKYNRtr)
   kynurenine [extracellular] <=> kynurenine [cytosol]
   Genes: slc43a1a or slc43a2a or slc43a2b or slc43a1b

1014. Transport of L-Kynurenine (LKYNRtr2)
   phenylalanine [cytosol] + kynurenine [extracellular] <=> kynurenine [cytosol] + phenylalanine [extracellular]
   Genes: slc7a8a or slc7a8b

1015. HMR_5082
   phenylalanine [cytosol] <=> phenylalanine [extracellular]
   Genes: ((slc7a8a or slc7a8b) and (LOC105029474 or slc3a2b)) or slc43a1a or slc7a3b or LOC105024665 or slc7a2 or slc7a1a or slc43a2a or slc7a5 or slc43a2b or slc16a10 or slc43a1b or slc36a1 or slc7a7
   Evidence: PMID 12930836, 16288981, 911815, 10049700, 10574970, 11389679, 11557028, 11564694, 12824232, 14574404

1016. HMR_5319
   Na+ [extracellular] + phenylalanine [extracellular] => Na+ [cytosol] + phenylalanine [cytosol]
   Genes: LOC105027727 or slc38a4 or slc7a3b or LOC105024665 or slc7a2 or slc7a1a

1017. HMR_5502
   phenylalanine [cytosol] + serine [extracellular] <=> phenylalanine [extracellular] + serine [cytosol]
   Genes: slc7a5
   Evidence: PMID 14770309, 14770310

1018. HMR_5523
   phenylalanine [cytosol] + tryptophan [extracellular] <=> phenylalanine [extracellular] + tryptophan [cytosol]
   Genes: slc7a5
   Evidence: PMID 14770309, 14770310

1019. HMR_5533
   phenylalanine [cytosol] + tyrosine [extracellular] <=> phenylalanine [extracellular] + tyrosine [cytosol]
   Genes: slc7a5 or LOC105021086 or abca1b
   Evidence: PMID 14770309, 14770310

1020. HMR_5536
   phenylalanine [cytosol] + proline [extracellular] <=> phenylalanine [extracellular] + proline [cytosol]
   Genes: slc7a5 or LOC105021086 or abca1b
   Evidence: PMID 14770309, 14770310

1021. HMR_5538
   phenylalanine [cytosol] + valine [extracellular] <=> phenylalanine [extracellular] + valine [cytosol]
   Genes: slc7a5 or LOC105021086 or abca1b
   Evidence: PMID 14770309, 14770310

1022. HMR_5539
   phenylalanine [cytosol] + threonine [extracellular] <=> phenylalanine [extracellular] + threonine [cytosol]
   Genes: slc7a5 or LOC105021086 or abca1b
   Evidence: PMID 14770309, 14770310

1023. HMR_5680
   Na+ [extracellular] + phenylalanine [extracellular] + serine [cytosol] => Na+ [cytosol] + phenylalanine [cytosol] + serine [extracellular]
   Genes: slc7a6
   Evidence: PMID 14770309, 14770310

1024. HMR_5637
   Na+ [extracellular] + phenylalanine [cytosol] + serine [extracellular] => Na+ [cytosol] + phenylalanine [extracellular] + serine [cytosol]
   Genes: slc7a5 or slc7a6
   Evidence: PMID 14770309, 14770310

1025. HMR_5682
   Na+ [extracellular] + phenylalanine [extracellular] + tryptophan [cytosol] => Na+ [cytosol] + phenylalanine [cytosol] + tryptophan [extracellular]
   Genes: slc7a6
   Evidence: PMID 14770309, 14770310

1026. HMR_5667
   Na+ [extracellular] + phenylalanine [cytosol] + tryptophan [extracellular] => Na+ [cytosol] + phenylalanine [extracellular] + tryptophan [cytosol]
   Genes: slc7a5 or slc7a6
   Evidence: PMID 14770309, 14770310

1027. HMR_5683
   Na+ [extracellular] + phenylalanine [extracellular] + tyrosine [cytosol] => Na+ [cytosol] + phenylalanine [cytosol] + tyrosine [extracellular]
   Genes: slc7a6
   Evidence: PMID 14770309, 14770310

1028. HMR_5698
   Na+ [extracellular] + phenylalanine [cytosol] + tyrosine [extracellular] => Na+ [cytosol] + phenylalanine [extracellular] + tyrosine [cytosol]
   Genes: slc7a6
   Evidence: PMID 14770309, 14770310

1029. HMR_5686
   Na+ [extracellular] + phenylalanine [extracellular] + proline [cytosol] => Na+ [cytosol] + phenylalanine [cytosol] + proline [extracellular]
   Genes: slc7a6
   Evidence: PMID 14770309, 14770310

1030. HMR_5743
   Na+ [extracellular] + phenylalanine [cytosol] + proline [extracellular] => Na+ [cytosol] + phenylalanine [extracellular] + proline [cytosol]
   Genes: slc7a6
   Evidence: PMID 14770309, 14770310

1031. HMR_5688
   Na+ [extracellular] + phenylalanine [extracellular] + valine [cytosol] => Na+ [cytosol] + phenylalanine [cytosol] + valine [extracellular]
   Genes: slc7a6
   Evidence: PMID 14770309, 14770310

1032. HMR_5773
   Na+ [extracellular] + phenylalanine [cytosol] + valine [extracellular] => Na+ [cytosol] + phenylalanine [extracellular] + valine [cytosol]
   Genes: slc7a6
   Evidence: PMID 14770309, 14770310

1033. HMR_5689
   Na+ [extracellular] + phenylalanine [extracellular] + threonine [cytosol] => Na+ [cytosol] + phenylalanine [cytosol] + threonine [extracellular]
   Genes: slc7a6
   Evidence: PMID 14770309, 14770310

1034. HMR_5788
   Na+ [extracellular] + phenylalanine [cytosol] + threonine [extracellular] => Na+ [cytosol] + phenylalanine [extracellular] + threonine [cytosol]
   Genes: slc7a6
   Evidence: PMID 14770309, 14770310

1035. HMR_5857
   lysine [cytosol] + Na+ [extracellular] + phenylalanine [extracellular] => lysine [extracellular] + Na+ [cytosol] + phenylalanine [cytosol]
   Genes: slc7a6
   Evidence: PMID 14770309, 14770310

1036. HMR_5910
   lysine [extracellular] + serine [cytosol] => lysine [cytosol] + serine [extracellular]
   Genes: slc3a1 and slc7a9 and slc7a6
   Evidence: PMID 14770309, 14770310

1037. HMR_5842
   lysine [cytosol] + Na+ [extracellular] + serine [extracellular] => lysine [extracellular] + Na+ [cytosol] + serine [cytosol]
   Genes: slc3a1 or slc7a6 or slc7a7
   Evidence: PMID 14770309, 14770310

1038. HMR_5911
   lysine [extracellular] + methionine [cytosol] => lysine [cytosol] + methionine [extracellular]
   Genes: slc3a1 and slc7a9 and slc7a6
   Evidence: PMID 14770309, 14770310

1039. HMR_5847
   lysine [cytosol] + methionine [extracellular] + Na+ [extracellular] => lysine [extracellular] + methionine [cytosol] + Na+ [cytosol]
   Genes: slc7a6
   Evidence: PMID 14770309, 14770310

1040. HMR_5912
   lysine [extracellular] + tryptophan [cytosol] => lysine [cytosol] + tryptophan [extracellular]
   Genes: slc3a1 and slc7a9 and slc7a6
   Evidence: PMID 14770309, 14770310

1041. HMR_5852
   lysine [cytosol] + Na+ [extracellular] + tryptophan [extracellular] => lysine [extracellular] + Na+ [cytosol] + tryptophan [cytosol]
   Genes: slc7a6
   Evidence: PMID 14770309, 14770310

1042. HMR_5913
   lysine [extracellular] + phenylalanine [cytosol] => lysine [cytosol] + phenylalanine [extracellular]
   Genes: slc3a1 and slc7a9 and slc7a6
   Evidence: PMID 14770309, 14770310

1043. HMR_5862
   lysine [cytosol] + Na+ [extracellular] + tyrosine [extracellular] => lysine [extracellular] + Na+ [cytosol] + tyrosine [cytosol]
   Genes: slc7a6
   Evidence: PMID 14770309, 14770310

1044. HMR_5914
   lysine [extracellular] + tyrosine [cytosol] => lysine [cytosol] + tyrosine [extracellular]
   Genes: slc3a1 and slc7a9 and slc7a6
   Evidence: PMID 14770309, 14770310

1045. HMR_5877
   lysine [cytosol] + Na+ [extracellular] + proline [extracellular] => lysine [extracellular] + Na+ [cytosol] + proline [cytosol]
   Genes: slc7a6
   Evidence: PMID 14770309, 14770310

1046. HMR_5917
   lysine [extracellular] + proline [cytosol] => lysine [cytosol] + proline [extracellular]
   Genes: slc3a1 and slc7a9 and slc7a6
   Evidence: PMID 14770309, 14770310

1047. HMR_5887
   lysine [cytosol] + Na+ [extracellular] + valine [extracellular] => lysine [extracellular] + Na+ [cytosol] + valine [cytosol]
   Genes: slc7a6
   Evidence: PMID 14770309, 14770310

1048. HMR_5919
   lysine [extracellular] + valine [cytosol] => lysine [cytosol] + valine [extracellular]
   Genes: slc3a1 and slc7a9 and slc7a6
   Evidence: PMID 14770309, 14770310

1049. HMR_5892
   lysine [cytosol] + Na+ [extracellular] + threonine [extracellular] => lysine [extracellular] + Na+ [cytosol] + threonine [cytosol]
   Genes: slc7a6
   Evidence: PMID 14770309, 14770310

1050. HMR_5920
   lysine [extracellular] + threonine [cytosol] => lysine [cytosol] + threonine [extracellular]
   Genes: slc3a1 and slc7a9 and slc7a6
   Evidence: PMID 14770309, 14770310

1051. HMR_6302
   lysine [cytosol] + ornithine [mitochondria] + H+ [inner mitochondria] => H+ [mitochondria] + lysine [mitochondria] + ornithine [cytosol]
   Genes: ENSELUG00000034653
   Evidence: PMID 14598172

1052. HMR_6301
   lysine [mitochondria] + ornithine [cytosol] + H+ [inner mitochondria] => H+ [mitochondria] + lysine [cytosol] + ornithine [mitochondria]
   Genes: ENSELUG00000034653
   Evidence: PMID 14598172

1053. HMR_8016
   lysine [cytosol] => lysine [peroxisome]

1054. HMR_8918
   lysine [cytosol] <=> lysine [nucleus]

1055. HMR_6318
   citrulline [cytosol] + H+ [cytosol] + ornithine [mitochondria] => citrulline [mitochondria] + H+ [mitochondria] + ornithine [cytosol]
   Genes: ENSELUG00000034653
   Evidence: PMID 14598172

1056. HMR_6317
   citrulline [mitochondria] + ornithine [cytosol] + H+ [inner mitochondria] => citrulline [cytosol] + H+ [mitochondria] + ornithine [mitochondria]
   Genes: ENSELUG00000034653
   Evidence: PMID 14598172

1057. HMR_7759
   citrulline [cytosol] <=> citrulline [Golgi apparatus]
   Genes: sfxn3

1058. Citrulline Mitochondrial Transport via Proton Antiport (CITRtm), EC 3.2.1.14
   citrulline [mitochondria] <=> citrulline [cytosol]
   Genes: ENSELUG00000034653
   Evidence: PMID 14598172

1059. HMR_6327
   citrulline [mitochondria] + H+ [inner mitochondria] => citrulline [cytosol] + H+ [mitochondria]
   Genes: ENSELUG00000034653
   Evidence: PMID 14598172, 8132483

1060. HMR_5864
   Na+ [extracellular] + ornithine [cytosol] + tyrosine [extracellular] => Na+ [cytosol] + ornithine [extracellular] + tyrosine [cytosol]
   Genes: slc7a6
   Evidence: PMID 14770309, 14770310

1061. HMR_5944
   ornithine [extracellular] + tryptophan [cytosol] => ornithine [cytosol] + tryptophan [extracellular]
   Genes: slc3a1 and slc7a9 and slc7a6
   Evidence: PMID 14770309, 14770310

1062. HMR_5879
   Na+ [extracellular] + ornithine [cytosol] + proline [extracellular] => Na+ [cytosol] + ornithine [extracellular] + proline [cytosol]
   Genes: slc7a6
   Evidence: PMID 14770309, 14770310

1063. HMR_5945
   ornithine [extracellular] + phenylalanine [cytosol] => ornithine [cytosol] + phenylalanine [extracellular]
   Genes: slc3a1 and slc7a9 and slc7a6
   Evidence: PMID 14770309, 14770310

1064. HMR_5889
   Na+ [extracellular] + ornithine [cytosol] + valine [extracellular] => Na+ [cytosol] + ornithine [extracellular] + valine [cytosol]
   Genes: slc7a6
   Evidence: PMID 14770309, 14770310

1065. HMR_5946
   ornithine [extracellular] + tyrosine [cytosol] => ornithine [cytosol] + tyrosine [extracellular]
   Genes: slc3a1 and slc7a9 and slc7a6
   Evidence: PMID 14770309, 14770310

1066. HMR_5894
   Na+ [extracellular] + ornithine [cytosol] + threonine [extracellular] => Na+ [cytosol] + ornithine [extracellular] + threonine [cytosol]
   Genes: slc7a6
   Evidence: PMID 14770309, 14770310

1067. HMR_5949
   ornithine [extracellular] + proline [cytosol] => ornithine [cytosol] + proline [extracellular]
   Genes: slc3a1 and slc7a9 and slc7a6
   Evidence: PMID 14770309, 14770310

1068. HMR_5527
   proline [cytosol] + tryptophan [extracellular] <=> proline [extracellular] + tryptophan [cytosol]
   Genes: slc7a5 or LOC105021086 or abca1b
   Evidence: PMID 14770309, 14770310

1069. HMR_5544
   proline [cytosol] + tyrosine [extracellular] <=> proline [extracellular] + tyrosine [cytosol]
   Genes: slc7a5
   Evidence: PMID 14770309, 14770310

1070. HMR_5564
   proline [cytosol] + valine [extracellular] <=> proline [extracellular] + valine [cytosol]
   Genes: slc7a5
   Evidence: PMID 14770309, 14770310

1071. HMR_5565
   proline [cytosol] + threonine [extracellular] <=> proline [extracellular] + threonine [cytosol]
   Genes: slc7a5
   Evidence: PMID 14770309, 14770310

1072. HMR_5740
   Na+ [extracellular] + proline [extracellular] + serine [cytosol] => Na+ [cytosol] + proline [cytosol] + serine [extracellular]
   Genes: slc7a6
   Evidence: PMID 14770309, 14770310

1073. HMR_5641
   Na+ [extracellular] + proline [cytosol] + serine [extracellular] => Na+ [cytosol] + proline [extracellular] + serine [cytosol]
   Genes: slc7a5 or slc7a6
   Evidence: PMID 14770309, 14770310

1074. HMR_5741
   methionine [cytosol] + Na+ [extracellular] + proline [extracellular] => methionine [extracellular] + Na+ [cytosol] + proline [cytosol]
   Genes: slc7a6
   Evidence: PMID 14770309, 14770310

1075. HMR_5656
   methionine [extracellular] + Na+ [extracellular] + proline [cytosol] => methionine [cytosol] + Na+ [cytosol] + proline [extracellular]
   Genes: slc7a5 or slc7a6
   Evidence: PMID 14770309, 14770310

1076. HMR_5771
   methionine [cytosol] + Na+ [extracellular] + valine [extracellular] => methionine [extracellular] + Na+ [cytosol] + valine [cytosol]
   Genes: slc7a6
   Evidence: PMID 14770309, 14770310

1077. HMR_5658
   methionine [extracellular] + Na+ [extracellular] + valine [cytosol] => methionine [cytosol] + Na+ [cytosol] + valine [extracellular]
   Genes: slc7a5 or slc7a6
   Evidence: PMID 14770309, 14770310

1078. HMR_5786
   methionine [cytosol] + Na+ [extracellular] + threonine [extracellular] => methionine [extracellular] + Na+ [cytosol] + threonine [cytosol]
   Genes: slc7a6
   Evidence: PMID 14770309, 14770310

1079. HMR_5659
   methionine [extracellular] + Na+ [extracellular] + threonine [cytosol] => methionine [cytosol] + Na+ [cytosol] + threonine [extracellular]
   Genes: slc7a5 or slc7a6
   Evidence: PMID 14770309, 14770310

1080. HMR_5112
   methionine [cytosol] => methionine [mitochondria]
   Evidence: PMID 911815, 12930836, 16288981

1081. HMR_5091
   threonine [extracellular] => threonine [cytosol]
   Genes: ((slc7a8a or slc7a8b) and (LOC105029474 or slc3a2b)) or slc7a10b or slc43a1a or slc7a3b or LOC105024665 or slc7a2 or slc7a1a or slc43a2a or slc7a5 or slc43a2b or slc7a10a or slc43a1b or slc36a1 or slc7a7
   Evidence: PMID 12930836, 16288981, 911815, 10049700, 10574970, 11389679, 11557028, 11564694, 12824232, 14574404

1082. HMR_5509
   serine [cytosol] + threonine [extracellular] <=> serine [extracellular] + threonine [cytosol]
   Genes: slc7a5
   Evidence: PMID 14770309, 14770310

1083. HMR_5079
   serine [extracellular] => serine [cytosol]
   Genes: ((slc7a8a or slc7a8b) and (LOC105029474 or slc3a2b)) or slc7a10b or slc43a1a or slc7a3b or LOC105024665 or slc7a2 or slc7a1a or slc43a2a or slc7a5 or slc43a2b or slc7a10a or slc43a1b or slc36a1 or slc7a7
   Evidence: PMID 12930836, 16288981, 911815, 10049700, 10574970, 11389679, 11557028, 11564694, 12824232, 14574404

1084. HMR_5501
   serine [cytosol] + tryptophan [extracellular] <=> serine [extracellular] + tryptophan [cytosol]
   Genes: slc7a5
   Evidence: PMID 14770309, 14770310

1085. HMR_5503
   serine [cytosol] + tyrosine [extracellular] <=> serine [extracellular] + tyrosine [cytosol]
   Genes: slc7a5
   Evidence: PMID 14770309, 14770310

1086. HMR_5508
   serine [cytosol] + valine [extracellular] <=> serine [extracellular] + valine [cytosol]
   Genes: slc7a5
   Evidence: PMID 14770309, 14770310

1087. HMR_5636
   Na+ [extracellular] + serine [extracellular] + tryptophan [cytosol] => Na+ [cytosol] + serine [cytosol] + tryptophan [extracellular]
   Genes: slc7a5 or slc7a6
   Evidence: PMID 14770309, 14770310

1088. HMR_5665
   Na+ [extracellular] + serine [cytosol] + tryptophan [extracellular] => Na+ [cytosol] + serine [extracellular] + tryptophan [cytosol]
   Genes: slc7a5 or slc7a6
   Evidence: PMID 14770309, 14770310

1089. HMR_5638
   Na+ [extracellular] + serine [extracellular] + tyrosine [cytosol] => Na+ [cytosol] + serine [cytosol] + tyrosine [extracellular]
   Genes: slc7a5 or slc7a6
   Evidence: PMID 14770309, 14770310

1090. HMR_5695
   Na+ [extracellular] + serine [cytosol] + tyrosine [extracellular] => Na+ [cytosol] + serine [extracellular] + tyrosine [cytosol]
   Genes: slc7a6
   Evidence: PMID 14770309, 14770310

1091. HMR_5643
   Na+ [extracellular] + serine [extracellular] + valine [cytosol] => Na+ [cytosol] + serine [cytosol] + valine [extracellular]
   Genes: slc7a5 or slc7a6
   Evidence: PMID 14770309, 14770310

1092. HMR_5770
   Na+ [extracellular] + serine [cytosol] + valine [extracellular] => Na+ [cytosol] + serine [extracellular] + valine [cytosol]
   Genes: slc7a6
   Evidence: PMID 14770309, 14770310

1093. HMR_5644
   Na+ [extracellular] + serine [extracellular] + threonine [cytosol] => Na+ [cytosol] + serine [cytosol] + threonine [extracellular]
   Genes: slc1a4 or slc1a5 or slc7a6
   Evidence: PMID 14770309, 14770310

1094. HMR_5785
   Na+ [extracellular] + serine [cytosol] + threonine [extracellular] => Na+ [cytosol] + serine [extracellular] + threonine [cytosol]
   Genes: slc1a4 or slc1a5 or slc7a6
   Evidence: PMID 14770309, 14770310